Organism: Pseudooceanicola batsensis HTCC2597. Proteins placed by automatic annotation (unreviewed entries).

Member: acyl phosphate:glycerol-3-phosphate acyltransferase (EC 2.3.1.275). Genes: plsY (OB2597_07570, A3TTZ9)
  an acyl phosphate + sn-glycerol 3-phosphate = a 1-acyl-sn-glycero-3-phosphate + phosphate [RHEA:34075]
Member: phosphate acyltransferase (EC 2.3.1.274). Genes: plsX (OB2597_02432, A3TX80)
  a fatty acyl-[ACP] + phosphate = an acyl phosphate + holo-[ACP] [RHEA:42292]

Pathway: phospholipid metabolism (lipid metabolism) in Pseudooceanicola batsensis HTCC2597.
